Glutathione metabolism in Neorhizobium galegae bv. orientalis str. HAMBI 540

Class: Sulfur metabolism. Proteins placed by automatic annotation (unreviewed entries).

Member: gamma-glutamyltransferase (EC 2.3.2.2); glutathione gamma-glutamate hydrolase (EC 3.4.19.13). Genes: RG540_CH11760 (A0A068SMC2)
  an N-terminal (5-L-glutamyl)-[peptide] + an alpha-amino acid = 5-L-glutamyl amino acid + an N-terminal L-alpha-aminoacyl-[peptide] [RHEA:23904]
  glutathione + H2O = L-cysteinylglycine + L-glutamate [RHEA:28807]
  an S-substituted glutathione + H2O = an S-substituted L-cysteinylglycine + L-glutamate [RHEA:59468]
Member: gamma-glutamyltransferase (EC 2.3.2.2); glutathione gamma-glutamate hydrolase (EC 3.4.19.13). Genes: ggtA (RG540_PA00500, A0A068SXZ6)
  an N-terminal (5-L-glutamyl)-[peptide] + an alpha-amino acid = 5-L-glutamyl amino acid + an N-terminal L-alpha-aminoacyl-[peptide] [RHEA:23904]
  an S-substituted glutathione + H2O = an S-substituted L-cysteinylglycine + L-glutamate [RHEA:59468]
  glutathione + H2O = L-cysteinylglycine + L-glutamate [RHEA:28807]
